Phosphatidylethanolamine biosynthesis in Paenibacillus nuruki

Class: Phospholipid metabolism. Proteins placed by automatic annotation (unreviewed entries).

Sub-pathway: phosphatidylethanolamine from CDP-diacylglycerol
Step 2 of 2: phosphatidylserine decarboxylase (EC 4.1.1.65). Genes: pisD (PTI45_00819, A0A1E3L8C0)
  a 1,2-diacyl-sn-glycero-3-phospho-L-serine + H(+) = a 1,2-diacyl-sn-glycero-3-phosphoethanolamine + CO2 [RHEA:20828]
